Pathway: Styrene degradation - Robbsia andropogonis
KEGG pathway rand00643
Organism: Robbsia andropogonis (Prokaryotes > Bacteria > Betaproteobacteria > Robbsia)
Projected from a reference pathway through KEGG orthologs, so not all of it need apply to this organism.
Only part of this genome's gene assignments is listed here.
Class: Metabolism > Xenobiotics biodegradation and metabolism

Reactions:
  4-Fumarylacetoacetate => Fumarate + Acetoacetate. Acetoacetate + Fumarate <=> 4-Fumarylacetoacetate + H2O (R01364, EC 3.7.1.2). Catalysed by fumarylacetoacetase: fahA (ACQUFY_03920).
